Organism: Panicum hallii
Source: PhalliiCyc enzyme list, placed on PMN pathways by enzyme name (computationally predicted pathway/genome database)

Reaction steps:
1. L-cysteinylglycine + H2O => L-cysteine + glycine (EC 3.4.13.18)
   no enzyme is linked to this step in the database
   follows step 5
2. 5-oxo-L-proline + 2 H2O + ATP => H+ + L-glutamate + phosphate + ADP (EC 3.5.2.9)
   enzyme: 5-oxoprolinase, encoded by Pahal.9G413100
   follows step 6
3. L-glutamate + L-cysteine + ATP => γ-L-glutamyl-L-cysteine + ADP + phosphate + H+ (EC 6.3.2.2)
   no enzyme is linked to this step in the database
4. glycine + γ-L-glutamyl-L-cysteine + ATP => glutathione + ADP + phosphate + H+ (EC 6.3.2.3)
   enzyme: glutathione synthetase, encoded by Pahal.3G448200, Pahal.8G246200
5. glutathione + a proteinogenic amino acid => an α-(γ-L-glutamyl)-L-amino acid + L-cysteinylglycine (EC 2.3.2.2)
   no enzyme is linked to this step in the database
6. an α-(γ-L-glutamyl)-L-amino acid => an L-amino acid + 5-oxo-L-proline (EC 4.3.2.9)
   no enzyme is linked to this step in the database

Genes (3): Pahal.9G413100, Pahal.3G448200, Pahal.8G246200

Pathway name: γ-glutamyl cycle

Identifier: PWY-4041
Synonyms: glutathione metabolism
Pathway class: Reductant Biosynthesis
Sub-pathways: glutathione biosynthesis
Evidence in the reference record: computational

Summary (from the reference record of this pathway):
General background: The γ-glutamyl cycle has long been regarded as a glutathione-dependent amino acid transport system across membranes into cells such as L-cysteine, L-methionine, and L-glutamine [PMID 5274454]. Others have considered the cycle as a producer of extracellular signals, i.e. gamma-glutamyl amino acids, that are converted, for example to 5-oxoproline, which activates uptake and/or metabolism of amino acids [PMID 2575355]. In either case it has been demonstrated that the γ-glutamyl cycle links the intracellular glutathione biosynthesis and the consumption of glutathione, which represents the major thiol and reductant in eukaryotic organisms. About the pathway: The first step in the cycle comprises the formation of γ-glutamyl amino acids by cleaving the γ-peptide bond between glutamate and cysteine. The enzyme(s), i.e. γ-glutamyltransferase (GGT - syn. γ-glutamyl transpeptidase, EC 2.3.2.2) has been identified and partially characterized in Arabidopsis thaliana. It has been shown that the two identified genes encoding GGT are differentially expressed indicating variant functions in special tissues [PMID 17316175]. The following steps catalyzed by γ-glutamylcyclotransferase and 5-oxoprolinase producing 5-oxoproline and L-glutamate, respectively. Those enzymes have not yet been characterized in Arabidopsis, but have been shown to be present in plants [PMID 9601076] [PMID 7445678] [PMID 16660609] [PMID 11302195]. The final steps to close the cycle are carried out by glutamate-cysteine ligase and glutathione-synthase. The formation of the amide linkage between cycsteine and glutamate is catalyzed by the glutamate-cysteine ligase; the reaction has been regarded as rate-limiting step in the formation of glutathione and was characterized in Arabidopsis thaliana [PMID 1112810] [PMID 7937837]. Glutathione synthetase is a physiological dimer and catalyzes the ATP-dependent conversion of L-γ-glutamylcysteine to glutathione. The enzyme has been found and characterized in Arabidopsis confirming its molecular function by recombinant expressed protein and functional complementation of glutathione synthase deficient heterologous organisms [PMID 8612643] [PMID 8914526] [PMID 15302873].
